MapMan bin: Protein modification > targeting peptide maturation > mitochondrion > targeting peptid degrading peptidase (PreP)
Species: Manihot esculenta
Database: MapMan bin assignment (MapMan store resource 540)
Identifier: 18.11.2.6
Parent bin: Protein modification > targeting peptide maturation > mitochondrion

Genes assigned to this bin (1):
- LOC110623964 (presequence protease 1, chloroplastic/mitochondrial)
